One subsystem of Path2Models BMID000000141823, a genome-scale metabolic model of Uncinocarpus reesii (strain UAMH 1704): 9 reactions and 9 genes.
The model assigns no subsystems; reactions are grouped by the KEGG pathway of their KEGG reaction, so a group may be only a fragment of its pathway. Arrows are two-way because the pipeline did not curate directions.

1. Hydrogen selenide:NADP+ oxidoreductase, EC 1.8.1.2, 1.8.1.9
   2 H(+) + 3 H2O + 3 NADP(+) + hydrogen selenide <=> 5 H(+) + selenous acid + 3 NADPH  (intracellular)
   Genes: UREG_00630

2. Selenomethionine methanethiol-lyase (deaminating), EC 4.4.1.1, 4.4.1.11
   NH4(+) + 2-oxobutanoate + methylselenol <=> L-selenomethionine + H2O  (intracellular)
   Genes: UREG_01504

3. Selenomethionine:tRNAMet ligase (AMP-forming), EC 6.1.1.10
   diphosphate(3-) + AMP + Sem-tRNA(Met) <=> L-selenomethionine + ATP + tRNA(Met)  (intracellular)
   Genes: UREG_04738 or UREG_05728

4. 5-methyltetrahydropteroyltri-L-glutamate:L-selenohomocysteine Se-methyltransferase, EC 2.1.1.13, 2.1.1.14
   5 H(+) + L-selenomethionine + tetrahydropteroyltri-L-glutamate(4-) <=> 5 H(+) + selenohomocysteine + 5-methyltetrahydropteroyltri-L-glutamate(4-)  (intracellular)
   Genes: UREG_01910

5. Selenocystathionine L-homocysteine-lyase (deaminating), EC 4.4.1.8
   2 H(+) + NH4(+) + pyruvate + selenohomocysteine <=> 2 H(+) + L-selenocystathionine + H2O  (intracellular)
   Genes: UREG_02666

6. O-phosphorylhomoserine:selenocysteine Se-(3-amino-3-carboxypropyl)transferase, EC 2.5.1.-, 2.5.1.48
   H(+) + O-phosphonato-L-homoserine(2-) + L-selenocysteine zwitterion <=> H(+) + L-selenocystathionine + phosphate  (intracellular)
   Genes: UREG_02299 or UREG_06985

7. O4-succinyl-L-homoserine:L-selenocysteine Se-(3-amino-3-carboxypropyl)transferase, EC 2.5.1.48
   H(+) + L-selenocystathionine + succinate(2-) <=> L-selenocysteine zwitterion + O-succinyl-L-homoserinate(1-)  (intracellular)
   Genes: UREG_02299 or UREG_06985

8. ATP:selenate adenylyltransferase, EC 2.7.7.4
   2 H(+) + selenic acid + ATP <=> 2 H(+) + diphosphate(3-) + adenosine 5'-phosphoselenate  (intracellular)
   Genes: UREG_00498

9. methaneselenol:NADP+ oxidoreductase, EC 1.8.1.9
   2 H2O + 2 NADP(+) + methylselenol <=> 2 H(+) + Methylselenic acid + 2 NADPH  (intracellular)
   Genes: UREG_00630

Subsystem: Selenocompound metabolism